Phenylalanine metabolism in unclassified Clostridiales 6 (metagenomic species pangenome msp_1078)
Subsystem of Gut microbiome atlas model msp_1078, a genome-scale metabolic model of unclassified Clostridiales 6 (metagenomic species pangenome msp_1078). It holds 9 reactions.
The model file names no subsystems; reactions are grouped by the subsystem or pathway that their identifiers have in BiGG, VMH, KEGG or MetaCyc, so a group may be only a fragment of its pathway.

1. acetaldehyde:NAD+ oxidoreductase (CoA-acetylating), EC 1.2.1.10
   NAD + CoA + Acetaldehyde => NADH + Acetyl-CoA + H+  (cytosol)

2. L-Phenylalanine:2-oxoglutarate aminotransferase, EC 2.6.1.1, 2.6.1.1, 2.6.1.9, 2.6.1.5, 2.6.1.57, 2.6.1.58, 2.6.1.9
   2-Oxoglutarate + L-Phenylalanine <=> L-Glutamate + Phenylpyruvate  (cytosol)

3. Succinyl-CoA:acetyl-CoA C-acyltransferase, EC 2.3.1.16, 2.3.1.174
   CoA + 3-Oxoadipyl-CoA => Acetyl-CoA + Succinyl-CoA  (cytosol)

4. Phenylpropanoate:NAD+ delta2-oxidoreductase, EC 1.3.1.31
   NADH + H+ + (E)-Cinnamate => NAD + Phenylpropanoate  (cytosol)

5. 2-phenylacetamide amidohydrolase, EC 3.5.1.4
   H2O + H+ + 2-Phenylacetamide <=> NH3 + PACT  (cytosol)

6. Phenylacetate:CoA ligase, EC 6.2.1.30
   ATP + CoA + PACT => PPi + AMP + Phenylacetyl-CoA  (cytosol)

7. Phenylethylalcohol:NAD+ oxidoreductase, EC 1.1.1.90
   NADH + H+ + alpha-Tolualdehyde => NAD + 2-phenylethanol  (cytosol)

8. (S)-3-hydroxyacyl-CoA:NAD+ oxidoreductase, EC 1.1.1.35
   NADH + H+ + 3-Oxoadipyl-CoA => NAD + (3S)-3-Hydroxyadipyl-CoA  (cytosol)

9. (3S)-3-hydroxyacyl-CoA hydro-lyase, EC 4.2.1.17
   H2O + 5-Carboxy-2-pentenoyl-CoA => (3S)-3-Hydroxyadipyl-CoA  (cytosol)